Organism: Agathobacter rectalis ATCC 33656, genome GCF_000020605.1 (Clostridia); 8 of 12 orthologous groups of one pathway present.

- ribA, GTP cyclohydrolase II (COG0807; EC 3.5.4.25): EUBREC_RS14045 (WP_012743885.1, 398 aa)
- RibD1, Diaminohydroxyphosphoribosylaminopyrimidine deaminase (COG0117; EC 3.5.4.26): EUBREC_RS14055 (WP_041254265.1, 388 aa)
- RibD2, 5-amino-6-(5-phosphoribosylamino)uracil reductase (COG1985; EC 1.1.1.193): EUBREC_RS14055 (WP_041254265.1, 388 aa)
- RibB, 3,4-dihydroxy-2-butanone 4-phosphate synthase (COG0108; EC 4.1.99.12): EUBREC_RS14045 (WP_012743885.1, 398 aa)
- RibE, 6,7-dimethyl-8-ribityllumazine synthase (COG0054; EC 2.5.1.78): EUBREC_RS14040 (WP_012743884.1, 154 aa)
- RibC, Riboflavin synthase (COG0307; EC 2.5.1.9): EUBREC_RS14050 (WP_012743886.1, 239 aa)
- RibF1, FAD synthase (COG0196; EC 2.7.7.2): EUBREC_RS08745 (WP_012742779.1, 309 aa)
- RibL, FAD synthase (COG0615; EC 2.7.7.2): EUBREC_RS11910 (WP_012743466.1, 422 aa)
Not found in this genome: gch3 (COG2429), ArfB (COG1402), RibCA (COG1731), RifK (COG1339)

Pathway or system: Riboflavin/FAD biosynthesis.
